AGORA2 Micrococcus luteus RIT304: Propanoate metabolism
Organism: Micrococcus luteus RIT304
6 reactions and 16 genes.
Reactions are grouped by the subsystem they have in other AGORA2 strains.

- Acetoacetate + ATP + CoA => Acetoacetyl-CoA + AMP + Diphosphate in the cytoplasm. Acetoacetyl Coenzyme A:Acetate Coa-Transferase (EC 6.2.1.16), encoded by Micrococcus_luteus_RIT304__.RAST.CDS.642 or (unknown gene and (Micrococcus_luteus_RIT304__.RAST.CDS.1924 or Micrococcus_luteus_RIT304__.RAST.CDS.741 or Micrococcus_luteus_RIT304__.RAST.CDS.571 or Micrococcus_luteus_RIT304__.RAST.CDS.718 or Micrococcus_luteus_RIT304__.RAST.CDS.1224 or Micrococcus_luteus_RIT304__.RAST.CDS.1755 or Micrococcus_luteus_RIT304__.RAST.CDS.101 or Micrococcus_luteus_RIT304__.RAST.CDS.106 or Micrococcus_luteus_RIT304__.RAST.CDS.642)).
- ATP + CoA + Propionate => ADP + phosphate + Propanoyl-CoA in the cytoplasm. Acetate Coenzyme A Ligase (ADP-Forming) (EC 6.2.1.13), encoded by unknown gene and (Micrococcus_luteus_RIT304__.RAST.CDS.910 or Micrococcus_luteus_RIT304__.RAST.CDS.876 or Micrococcus_luteus_RIT304__.RAST.CDS.137 or Micrococcus_luteus_RIT304__.RAST.CDS.1185).
- H2O + Oxaloacetate + Propanoyl-CoA => 2-methylcitrate(3-) + CoA + H+ in the cytoplasm. 2-Methylcitrate Synthase (EC 2.3.3.5), encoded by Micrococcus_luteus_RIT304__.RAST.CDS.880.
- 2-methylcitrate(3-) => (Z)-but-2-ene-1,2,3-tricarboxylate + H2O in the cytoplasm. 2-methylcitrate dehydratase (EC 4.2.1.79), encoded by Micrococcus_luteus_RIT304__.RAST.CDS.878.
- (Z)-but-2-ene-1,2,3-tricarboxylate + H2O => (2S,3R)-3-hydroxybutane-1,2,3-tricarboxylate in the cytoplasm. 2-methylisocitrate dehydratase (EC 4.2.1.99), no gene assigned.
- (2S,3R)-3-hydroxybutane-1,2,3-tricarboxylate <=> Pyruvate + Succinate in the cytoplasm. methylisocitrate lyase (EC 4.1.3.30), encoded by Micrococcus_luteus_RIT304__.RAST.CDS.879.